Organism: Ostreococcus lucimarinus
Source: MapMan bin assignment (Mercator4 X4, Ensembl Plants 39)

Genes assigned to this bin (1):
- OSTLU_3119 (hypothetical protein)

MapMan bin: Protein modification > phosphorylation > AGC kinase superfamily > AGC-VI/PKA kinase
Identifier: 18.8.6.3
Parent bin: Protein modification > phosphorylation > AGC kinase superfamily
